Organism: Streptomyces zhaozhouensis. Proteins placed by automatic annotation (unreviewed entries).

Sub-pathway: acetyl-CoA from acetate
Step 1 of 2: acetate kinase (EC 2.7.2.1). Genes: ackA (SAMN06297387_101567, A0A286DKY3)
  acetate + ATP = acetyl phosphate + ADP [RHEA:11352]
Step 2 of 2: phosphate acetyltransferase (EC 2.3.1.8). Genes: SAMN06297387_101566 (A0A286DKV4)
  acetyl-CoA + phosphate = acetyl phosphate + CoA [RHEA:19521]

Pathway: acetyl-CoA biosynthesis (metabolic intermediate biosynthesis) in Streptomyces zhaozhouensis.
